Bacillus subtilis ZD01
======================

Carbohydrate-active enzymes of this genome, by CAZy family (locus or protein name [GenBank protein]).
Taxonomy ID: 1423
Lineage: cellular organisms; Bacteria; Bacillati; Bacillota; Bacilli; Caryophanales; Bacillaceae; Bacillus; group; Bacillus subtilis
Glycoside Hydrolases (GH) in 49 proteins; GlycosylTransferases (GT) in 47 proteins; Polysaccharide Lyases (PL) in 7 proteins; Carbohydrate Esterases (CE) in 12 proteins; Carbohydrate-Binding Modules (CBM) in 25 proteins

GH1 (4): GFX43_019590 (BglC) [QGU25912.1]; GFX43_001940 (BglH) [QGU22660.1]; GFX43_018335 (GmuD) [QGU25685.1]; GFX43_001480 [QGU22575.1]
GH3 (1): GFX43_020465 (NagZ) [QGU26068.1]
GH4 (4): GFX43_017135 [QGU25462.1]; GFX43_017625 [QGU25554.1]; GFX43_006740 (MelA) [QGU23536.1]; GFX43_002250 [QGU22719.1]
GH5+CBM3 (1): GFX43_011830 (EglS) [QGU24489.1]
GH11 (1): GFX43_011445 (XynA) [QGU24419.1]
GH13 (4): GFX43_004350 (MalL) [QGU23109.1]; GFX43_019885 [QGU25966.1]; GFX43_006105 [QGU23437.1]; GFX43_017315 (TreC) [QGU25497.1]
GH13+CBM26 (1): GFX43_019785 (AmyE) [QGU25947.1]
GH16 (1): GFX43_001995 (BglS) [QGU22670.1]
GH18 (2): GFX43_004640 [QGU23163.1]; GFX43_014105 [QGU24913.1]
GH23 (2): GFX43_015300 (CwlQ) [QGU26210.1]; GFX43_011345 [QGU24403.1]
GH26 (1): GFX43_018315 (GmuG) [QGU25681.1]
GH30 (1): GFX43_011815 (XynC) [QGU24486.1]
GH32 (2): GFX43_004420 (LevB) [QGU23121.1]; GFX43_002525 [QGU22768.1]
GH32+CBM66 (1): GFX43_008440 (SacC) [QGU23863.1]
GH42 (2): GFX43_017650 (YesZ) [QGU25559.1]; GFX43_004585 (GanA) [QGU23152.1]
GH43 (2): GFX43_007490 (AbnA) [QGU23681.1]; GFX43_001850 (AbnB) [QGU22646.1]
GH43+CBM6 (1): GFX43_011810 (XynD) [QGU24485.1]
GH43+CBM91 (1): GFX43_012135 [QGU24544.1]
GH46 (1): GFX43_008520 [QGU23879.1]
GH51 (2): GFX43_007650 [QGU23711.1]; GFX43_007535 [QGU23689.1]
GH53 (1): GFX43_004590 (GanB) [QGU23153.1]
GH65 (1): GFX43_004345 (MdxK) [QGU23108.1]
GH68 (1): GFX43_004425 (SacB) [QGU23122.1]
GH73 (2): GFX43_006205 (LytG) [QGU23455.1]; GFX43_003715 (LytD) [QGU22986.1]
GH105 (2): GFX43_017690 (YesR) [QGU25567.1]; GFX43_006825 (RmgQ) [QGU23552.1]
GH126 (1): GFX43_019140 [QGU25827.1]
GH171 (1): GFX43_020470 [QGU26069.1]
GT1 (3): GFX43_014945 [QGU25079.1]; GFX43_018395 [QGU25697.1]; GFX43_011190 [QGU24374.1]
GT2 (16): GFX43_003760 [QGU22994.1]; GFX43_014565 [QGU25004.1]; GFX43_003770 [QGU26115.1]; GFX43_003870 [QGU23014.1]; GFX43_014310 [QGU24954.1]; GFX43_010990 (CgeD) [QGU24335.1]; GFX43_002575 (SpsA) [QGU22778.1]; GFX43_003805 [QGU23002.1]; GFX43_017550 [QGU25541.1]; GFX43_004505 [QGU23136.1]; GFX43_004515 [QGU23138.1]; GFX43_002540 [QGU22771.1]; GFX43_019125 [QGU25825.1]; GFX43_004490 (EpsE) [QGU23133.1]; GFX43_016925 [QGU25421.1]; GFX43_003835 (TarQ) [QGU23008.1]
GT4 (10): GFX43_004485 [QGU23132.1]; GFX43_009285 [QGU24012.1]; GFX43_004495 [QGU23134.1]; GFX43_006445 [QGU23477.1]; GFX43_003795 (fragment) [QGU23000.1]; GFX43_003850 [QGU23010.1]; GFX43_010535 (BshA) [QGU24249.1]; GFX43_003875 [QGU23015.1]; GFX43_003800 [QGU23001.1]; GFX43_006430 (CotsA) [QGU23474.1]
GT5 (1): GFX43_006410 (GlgA) [QGU23470.1]
GT8 (1): GFX43_002325 [QGU22733.1]
GT26 (1): GFX43_003745 [QGU22991.1]
GT28 (3): GFX43_014330 (fragment) [QGU24958.1]; GFX43_010835 [QGU24304.1]; GFX43_013365 (MurG) [QGU24773.1]
GT35 (1): GFX43_006415 (GlgP) [QGU23471.1]
GT51 (4): GFX43_005990 [QGU23415.1]; GFX43_016050 [QGU25280.1]; GFX43_002780 [QGU22813.1]; GFX43_010605 [QGU24263.1]
GT119 (3): GFX43_002485 (RodA) [QGU22762.1]; GFX43_013370 (SpovE) [QGU24774.1]; GFX43_013560 (FtsW) [QGU24810.1]
GT122 (1): GFX43_004500 (EpsG) [QGU23135.1]
GTnc (3): GFX43_017545 [QGU25540.1]; GFX43_002605 [QGU22783.1]; GFX43_017555 [QGU25542.1]
PL1 (2): GFX43_011545 [QGU24435.1]; GFX43_017435 [QGU25520.1]
PL3 (1): GFX43_004150 [QGU23070.1]
PL9 (1): GFX43_003360 [QGU26112.1]
PL11 (2): GFX43_017660 [QGU25561.1]; GFX43_017665 [QGU25562.1]
PL26 (1): GFX43_017645 [QGU25558.1]
CE4 (6): GFX43_012620 [QGU24630.1]; GFX43_000005 (PdaB) [QGU22327.1]; GFX43_015005 (PdaC) [QGU25090.1]; GFX43_016290 [QGU25322.1]; GFX43_018630 [QGU25742.1]; GFX43_017235 (PdaA) [QGU25481.1]
CE7 (1): GFX43_019715 [QGU25934.1]
CE9 (1): GFX43_004120 (NagA) [QGU23064.1]
CE12 (3): GFX43_001970 [QGU22665.1]; GFX43_017680 [QGU25565.1]; GFX43_017655 [QGU25560.1]
CE14 (1): GFX43_010530 (Bshb1) [QGU24248.1]
CBM34+GH13 (1): GFX43_004320 (MdxD) [QGU23103.1]
CBM48+GH13 (1): GFX43_006395 (GlgB) [QGU23467.1]
CBM50 (9): GFX43_014110 [QGU24914.1]; GFX43_014115 (YkvP) [QGU24915.1]; GFX43_008000 (SafA) [QGU23780.1]; GFX43_007855 (SpoviD) [QGU23751.1]; GFX43_010255 [QGU24196.1]; GFX43_014680 [QGU25027.1]; GFX43_014820 [QGU25055.1]; GFX43_013965 [QGU26200.1]; GFX43_014615 [QGU25014.1]
CBM50+CBM50 (1): GFX43_011305 [QGU24395.1]
CBM50+CBM50+CBM50 (1): GFX43_016405 (LytE) [QGU25342.1]
CBM50+CBM50+CBM50+CBM50 (1): GFX43_011195 [QGU24375.1]
CBM50+CBM50+CBM50+CBM50+CBM50 (1): GFX43_016435 (LytF) [QGU25348.1]
CBM50+CBM50+GH18 (2): GFX43_018400 [QGU25698.1]; GFX43_000830 [QGU22464.1]
CBM63 (1): GFX43_011555 (ExlX) [QGU24437.1]
CBM68+CBM48+GH13 (1): GFX43_006915 (PulA) [QGU23570.1]